Pathway: Taurine and hypotaurine metabolism - Streptomyces lydicus A02
KEGG pathway sld00430
Organism: Streptomyces lydicus A02 (Prokaryotes > Bacteria > Actinomycetota > Streptomyces)
The steps and any description are KEGG's general ones. This genome's genes are matched to them by orthology.
Class: Metabolism > Metabolism of other amino acids

Phosphate acetyltransferase-acetate kinase pathway, acetyl-CoA => acetate (module M00579, complete in this genome):
Step 1: Acetyl-CoA <=> Acetyl phosphate. Acetyl-CoA + Orthophosphate <=> CoA + Acetyl phosphate (R00230, EC 2.3.1.8). Catalysed by phosphate acetyltransferase: T261_2644.
Step 2: Acetyl phosphate <=> Acetate. ATP + Acetate <=> ADP + Acetyl phosphate (R00315, EC 2.7.2.1). Catalysed by acetate kinase: T261_2645.

Further reactions:
L-Cysteate => Taurine. L-Cysteate <=> Taurine + CO2 (R01682, EC 4.1.1.15). Catalysed by glutamate decarboxylase: T261_3726.
2-Oxoglutarate + Taurine => L-Glutamate + Sulfoacetaldehyde. Taurine + 2-Oxoglutarate <=> Sulfoacetaldehyde + L-Glutamate (R01684, EC 2.6.1.55). Catalysed by taurine---2-oxoglutarate transaminase: T261_4425.
L-Glutamate => 2-Oxoglutarate. L-Glutamate + NAD+ + H2O <=> 2-Oxoglutarate + Ammonia + NADH + H+ (R00243, EC 1.4.1.2). Catalysed by glutamate dehydrogenase: T261_5110.
Taurine => 5-L-Glutamyl-taurine. (5-L-Glutamyl)-peptide + Taurine <=> Peptide + 5-L-Glutamyl-taurine (R01687, EC 2.3.2.2). Catalysed by gamma-glutamyltranspeptidase / glutathione hydrolase: T261_1753, T261_1789, T261_8484.
L-Alanine <=> Pyruvate. L-Alanine + NAD+ + H2O <=> Pyruvate + Ammonia + NADH + H+ (R00396, EC 1.4.1.1). Catalysed by alanine dehydrogenase: T261_6397.
3-Sulfino-L-alanine => Hypotaurine. 3-Sulfino-L-alanine <=> Hypotaurine + CO2 (R02466, EC 4.1.1.15). Catalysed by glutamate decarboxylase: T261_3726.

Modules complete in this genome:
Phosphate acetyltransferase-acetate kinase pathway, acetyl-CoA => acetate (M00579)
